Phenylalanine metabolism - Clostridium fermenticellae
KEGG pathway cfer00360
Organism: Clostridium fermenticellae (Prokaryotes > Bacteria > Clostridia > Clostridium)
Projected from a reference pathway through KEGG orthologs, so not all of it need apply to this organism.
Class: Metabolism > Amino acid metabolism

[Reactions]
- (3S)-3-Hydroxyadipyl-CoA => 3-Oxoadipyl-CoA. (3S)-3-Hydroxyadipyl-CoA + NAD+ <=> 3-Oxoadipyl-CoA + NADH + H+ (R06941, EC 1.1.1.157). Catalysed by 3-hydroxybutyryl-CoA dehydrogenase: D4Z93_09710, D4Z93_02575, D4Z93_06575.
- trans-Cinnamate => Phenylpropanoate. Phenylpropanoate + NAD+ <=> trans-Cinnamate + NADH + H+ (R02252, EC 1.3.1.31). Catalysed by 2-enoate reductase: D4Z93_05305.
- Phenylpyruvate <=> L-Phenylalanine. L-Phenylalanine + 2-Oxoglutarate <=> Phenylpyruvate + L-Glutamate (R00694, EC 2.6.1.1, 2.6.1.9). Catalysed by aspartate aminotransferase: D4Z93_11150, D4Z93_05980; histidinol-phosphate aminotransferase: hisC (D4Z93_07585), hisC (D4Z93_06025); aspartate aminotransferase: D4Z93_02175, D4Z93_11895.
